One subsystem of Gut microbiome atlas model msp_0641, a genome-scale metabolic model of unclassified Ruminococcaceae (metagenomic species pangenome msp_0641): 4 reactions.
The model file names no subsystems; reactions are grouped by the subsystem or pathway that their identifiers have in BiGG, VMH, KEGG or MetaCyc, so a group may be only a fragment of its pathway.

1. acetaldehyde:NAD+ oxidoreductase (CoA-acetylating), EC 1.2.1.10
   NAD + CoA + Acetaldehyde -> NADH + Acetyl-CoA + H+  (cytosol)

2. L-Phenylalanine:2-oxoglutarate aminotransferase, EC 2.6.1.1, 2.6.1.1, 2.6.1.9, 2.6.1.5, 2.6.1.57, 2.6.1.58, 2.6.1.9
   2-Oxoglutarate + L-Phenylalanine <-> L-Glutamate + Phenylpyruvate  (cytosol)

3. 4-hydroxy-2-oxopentanoate pyruvate-lyase, EC 4.1.3.39
   Pyruvate + Acetaldehyde <-> 4-Hydroxy-2-oxovalerate  (cytosol)

4. Phenylpropanoate:NAD+ delta2-oxidoreductase, EC 1.3.1.31
   NADH + H+ + (E)-Cinnamate -> NAD + Phenylpropanoate  (cytosol)

Subsystem: Phenylalanine metabolism